# Solute transport > channels > CorA family > metal cation transporter (MRS/MGT)

Organism: Manihot esculenta
Source: MapMan bin assignment (MapMan store resource 540)

Genes assigned to this bin (14):
LOC110602736, LOC110602737, LOC110610641, LOC110613880, LOC110613887, LOC110614830, LOC110615766, LOC110619272, LOC110619439, LOC110625004, LOC110626345, LOC110626700, LOC110626963, manes.01g201300

Identifier: 24.3.3.1
Parent bin: Solute transport > channels > CorA family
